Alpha-ribazole biosynthesis in Limimonas halophila

Class: Nucleoside biosynthesis. Proteins placed by automatic annotation (unreviewed entries).

Sub-pathway: alpha-ribazole from 5,6-dimethylbenzimidazole
Step 1 of 2: nicotinate-nucleotide--dimethylbenzimidazole phosphoribosyltransferase (EC 2.4.2.21). Genes: cobT (SAMN05216241_10522, A0A1G7R7Q6)
  5,6-dimethylbenzimidazole + nicotinate beta-D-ribonucleotide = alpha-ribazole 5'-phosphate + nicotinate + H(+) [RHEA:11196]
